A KEGG organism pathway
Organism: Nymphaea colorata (blue-petal water lily) (Eukaryotes > Plants > Basal angiosperms > Water-lily family)
Genes are placed on KEGG's reference pathway by orthology. The organism may not use every step.

Reactions:
  Lactosylceramide => Globotriaosylceramide. UDP-D-galactose + Lactosylceramide <=> UDP + Globotriaosylceramide (R05960, EC 2.4.1.228). Catalysed by lactosylceramide 4-alpha-galactosyltransferase: 116252357, 116254064.
  Globotriaosylceramide => Lactosylceramide. H2O + Globotriaosylceramide <=> D-Galactose + Lactosylceramide (R05961, EC 3.2.1.22). Catalysed by alpha-galactosidase: 116262350, 116264014, 116248137.
  Globoside => Globotriaosylceramide. H2O + Globoside <=> N-Acetyl-D-galactosamine + Globotriaosylceramide (R05963, EC 3.2.1.52). Catalysed by hexosaminidase: 116256204, 116245495, 116245496, 116268047, 116258719.
  Globoside => IV4-alpha-Gal-Gb4Cer. UDP-D-galactose + Globoside <=> UDP + IV4-alpha-Gal-Gb4Cer (R11376, EC 2.4.1.228). Catalysed by lactosylceramide 4-alpha-galactosyltransferase: 116252357, 116254064.
  NORint => NOR2 antigen. UDP-D-galactose + NORint <=> UDP + NOR2 antigen (R11377, EC 2.4.1.228). Catalysed by lactosylceramide 4-alpha-galactosyltransferase: 116252357, 116254064.

The pathway described above: Glycosphingolipid biosynthesis - globo and isoglobo series - Nymphaea colorata (blue-petal water lily)
KEGG pathway ncol00603
Class: Metabolism > Glycan biosynthesis and metabolism
